Proteoglycans in cancer - Sarcophilus harrisii (Tasmanian devil)
KEGG pathway shr05205
Organism: Sarcophilus harrisii (Tasmanian devil) (Eukaryotes > Animals > Mammals > other Metatheria)
Derived from the reference map by orthology, which does not show that the pathway is active here.
Class: Human Diseases > Cancer: overview

Many proteoglycans (PGs) in the tumor microenvironment have been shown to be key macromolecules that contribute to biology of various types of cancer including proliferation, adhesion, angiogenesis and metastasis, affecting tumor progress. The four main types of proteoglycans include hyaluronan (HA), which does not occur as a PG but in free form, heparan sulfate proteoglycans (HSPGs), chondroitin sulfate proteoglycans (CSPGs), dematan sulfate proteoglycans (DSPG) and keratan sulfate proteoglycans (KSPGs). Among these proteoglycans such as HA, acting with CD44, promotes tumor cell growth and migration, whereas other proteoglycans such as syndecans (-1~-4), glypican (-1, -3) and perlecan may interact with growth factors, cytokines, morphogens and enzymes through HS chains, also leading to tumor growth and invasion. In contrast, some of the small leucine-rich proteolgycans, such as decorin and lumican, can function as tumor repressors, and modulate the signaling pathways by the interaction of their core proteins and multiple receptors.

Interactions and regulation (reference wiring, genes placed by orthology)
- Key: -> activation, -| inhibition, => induced expression, =| repressed expression, --- binding, -+- dissociation, ..> indirect effect, -/- lost interaction, ... state change.
- ERBB2 -> GRB2
- ERBB2 --- CD44
- CD44 -> VAV3/VAV2/VAV1
- CD44 --- Hyaluronic acid
- VAV3/VAV2/VAV1 -> RAC1
- GRB2 -> HRAS group (HRAS, KRAS, NRAS, RRAS, RRAS2, MRAS, 100929168 [HRAS], 100927252 [KRAS], 100929426 [KRAS]) (indirect effect)
- HRAS group -> BRAF/RAF1/ARAF
- BRAF/RAF1/ARAF -> MAP2K1/MAP2K2 (phosphorylation)
- MAP2K1/MAP2K2 -> MAPK1/MAPK3 (phosphorylation)
- SRC -> CTTN/HCLS1 (phosphorylation)
- COL1A2/COL1A1 -> ITGA2/ITGB1
- VTN -> ITGAV/ITGB3
- VTN --- Heparan sulfate
- Heparan sulfate --- ITGA2/ITGB1
- MAPK1/MAPK3 => MMP9; PLAU; PLAUR (indirect effect)
- CD44 --- CDC42; IQGAP1
- IQGAP1 -> MAPK1/MAPK3
- MAPK1/MAPK3 phosphorylates ELK1 and ESR1
- ESR1 => CCND1
- ELK1 => CCND1
- CDC42 -> PAK1
- PAK1 --- FLNA; TIAM1
- TIAM1 -> RAC1
- RAC1 ..> PAK1
- the complex of CDC42 + IQGAP1 --- ACTB group (ACTB, ACTG1, 100916712 [ACTB_G1], 100923807 [ACTB_G1])
- FN1 --- Heparan sulfate
- FN1 -> ITGAV
- WNT1 -> FZD2 group (FZD2, FZD3, FZD4, FZD5, FZD8, FZD6, FZD1, FZD7, FZD10)
- FZD2 group -> CTNNB1 (indirect effect)
- Binding domain for HGF in heparin/heparan sulfate --- HGF
- HGF -> MET
- MET -> GAB1; GRB2
- BRAF/RAF1/ARAF -> MAPK1/MAPK3 (phosphorylation, indirect effect)
- GAB1 -> PIK3CB group (PIK3CB, PIK3CA, PIK3CD, PIK3R1, PIK3R2, PIK3R3)
- PIK3CB group -> AKT3/AKT1/AKT2 (phosphorylation, indirect effect)
- CD44 -> TIAM1; ARHGEF1; ARHGEF12
- ARHGEF12 -> RHOA
- RHOA -> 100917022 [PLCE]
- 100917022 [PLCE] ..> ITPR1/ITPR2/ITPR3
- ITPR1/ITPR2/ITPR3 -> CAMK2D group (CAMK2D, CAMK2G, CAMK2B, CAMK2A) (indirect effect)
- CAMK2D group phosphorylates FLNA
- ARHGEF1 --- RHOA
- RHOA --- ROCK1/ROCK2
- ROCK1/ROCK2 ..> ANK1/ANK2/ANK3
- ROCK1/ROCK2 -> GAB1; SLC9A1; PPP1CA group (PPP1CA, PPP1CC, PPP1CB, PPP1R12A, PPP1R12B, PPP1R12C) (phosphorylation)
- ANK1/ANK2/ANK3 --- TIAM1
- FN1 -> ITGA5/ITGB1; SDC2
- SDC2 -> EZR; RDX; MSN
- EZR -> ACTB group
- MSN -> ACTB group
- RDX -> ACTB group
- CD44 --- ANK1/ANK2/ANK3
- ANK1/ANK2/ANK3 -> ITPR1/ITPR2/ITPR3
- CD44 --- NANOG; TWIST2/TWIST1
- TWIST2/TWIST1 => MIR10A/MIR10B (indirect effect)
- MIR10A/MIR10B -| HOXD10
- NANOG --- DROSHA; STAT3
- STAT3 => MIR21
- DROSHA -> MIR21
- FN1 --- Binding domain for FGF2 in heparin/heparan sulfate
- FN1 -> SDC4
- Binding domain for FGF2 in heparin/heparan sulfate --- FGF2
- FGF2 -> FGFR1
- FGFR1 -> FRS2; PLCG1/PLCG2
- PLCG1/PLCG2 -> PRKCA/PRKCB/PRKCG (indirect effect)
- FRS2 -> the complex of GRB2 + PTPN11/100915682 [PTPN11] (indirect effect)
- the complex of GRB2 + PTPN11/100915682 [PTPN11] -> SOS1/SOS2
- SOS1/SOS2 -> HRAS group
- HRAS group -> MAPK1/MAPK3 (phosphorylation, indirect effect)
- ITGA5/ITGB1 -> SRC
- SRC -> PTK2
- SDC4 -> PRKCA; NUDT16L1; PXN; PTK2
- the complex of EGFR + CAV1/CAV2/CAV3 ..> CD63
- Binding domain for FGF2 in heparin/heparan sulfate --- HBEGF
- FGFR1 -> MAPK1/MAPK3 (phosphorylation, indirect effect)
- HBEGF -> EGFR
- EGFR -> MAPK1/MAPK3 (phosphorylation, indirect effect)
- GPC1 -> HBEGF; FGF2
- DCN --- IGF1; EGFR; the complex of TLR2 + TLR4; ERBB2/ERBB4/100924586 [ERBB3]; MET
- DCN -| TGFB1
- IGF1 --- IGF1R
- IGF1R -> PIK3CB group (phosphorylation)
- PIK3CB group -> PDPK1 (indirect effect)
- AKT3/AKT1/AKT2 -> MTOR (indirect effect)
- MTOR -> RPS6KB1/RPS6KB2 (phosphorylation)
- RPS6KB1/RPS6KB2 -> the complex of EIF4B + RPS6
- PDPK1 -> RPS6KB1/RPS6KB2 (indirect effect)
- EGFR -> CASP3/100922757 [CASP3]; MAPK1/MAPK3 (indirect effect)
- MAPK1/MAPK3 => CDKN1A (indirect effect)
- TGFB1 => MIR21 (indirect effect)
- MIR21 -| PDCD4
- ERBB2/ERBB4/100924586 [ERBB3] -| CTNNB1; MYC; HIF1A (indirect effect)
- MYC => TFAP4
- TFAP4 -| CDKN1A
- CTNNB1 => VEGFA
- HIF1A => VEGFA
- the complex of TLR2 + TLR4 => PDCD4; TNF; IL12B (indirect effect)
- MET --- CBL
- CBL -| MYC; CTNNB1; HIF1A (indirect effect)
- CBL => TIMP3; THBS1 (indirect effect)
- THBS1 -| MMP2; MMP9
- MMP2 -| VEGFA
- VEGFA -| KDR
- MMP9 -| VEGFA
- TIMP3 -| MMP2; MMP9
- Heparan sulfate --- WNT1 group (WNT1, WNT2, WNT2B, WNT3A, WNT3, WNT4, WNT5A, WNT5B, WNT6, WNT7B, WNT7A, WNT8A, WNT8B, WNT9A, WNT9B, WNT10A, WNT10B, WNT11, WNT16)
- WNT1 group -> FZD2 group
- GPC3 -> IGF2; WNT1 group
- IGF2 -> IGF1R
- IGF1R -> MAPK1/MAPK3 (phosphorylation, indirect effect)
- SHH/IHH --- Heparan sulfate
- SHH/IHH -> GPC3
- SHH/IHH -+- PTCH1
- PTCH1 --- SMO
- LUM -> FASLG
- LUM -| MDM2/100920321 [MDM2]; TGFB2
- FASLG -> FAS
- TGFB2 -> SMAD2 (phosphorylation, indirect effect)
- MDM2/100920321 [MDM2] -| TP53
- HSPG2 -> ITGA2/ITGB1; VEGFA
- HSPG2 ... HSPG2
- ITGA2/ITGB1 -> PTPN6; PRKACA group (PRKACA, PRKACB, 100913731 [PKA], 100929360 [PKA])
- PTPN6 -| KDR (dephosphorylation)
- PRKACA group -> PTK2 (phosphorylation)
- PTK2 -> MAPK14 group (MAPK14, MAPK13, MAPK12, MAPK11)
- MAPK14 group -> HSPB2 (phosphorylation)
- VEGFA -> KDR
- Heparan sulfate --- VEGFA

Genes
- CD44 (105750947): CD44 antigen isoform X1 [K06256]
- SRC (100926529): proto-oncogene tyrosine-protein kinase Src isoform X3 [K05704; EC 2.7.10.2]
- CTTN (100919804): src substrate cortactin isoform X1 [K06106]
- HCLS1 (100925593): hematopoietic lineage cell-specific protein [K06106]
- ERBB2 (100914727): receptor tyrosine-protein kinase erbB-2 isoform X1 [K05083; EC 2.7.10.1]
- GRB2 (100928380): growth factor receptor-bound protein 2 [K04364]
- VAV3 (100919264): guanine nucleotide exchange factor VAV3 [K05730]
- VAV2 (100926184): guanine nucleotide exchange factor VAV2 isoform X1 [K05730]
- VAV1 (100933888): proto-oncogene vav isoform X1 [K05730]
- 100929168: ras-like protein [K02833]
- HRAS (116419913): GTPase HRas [K02833]
- KRAS (100915526): GTPase KRas isoform X1 [K07827]
- 100927252: ras-related protein Rab-26-like [K07827]
- 100929426: ras protein let-60-like [K07827]
- NRAS (100928986): GTPase NRas [K07828]
- RRAS (100925964): LOW QUALITY PROTEIN: ras-related protein R-Ras [K07829]
- RRAS2 (100935072): ras-related protein R-Ras2 [K07830]
- MRAS (100926472): ras-related protein M-Ras [K07831]
- BRAF (100934801): serine/threonine-protein kinase B-raf isoform X1 [K04365; EC 2.7.11.1]
- RAF1 (100935202): RAF proto-oncogene serine/threonine-protein kinase isoform X2 [K04366; EC 2.7.11.1]
- ARAF (100913901): serine/threonine-protein kinase A-Raf [K08845; EC 2.7.11.1]
- MAP2K1 (100921899): dual specificity mitogen-activated protein kinase kinase 1 isoform X1 [K04368; EC 2.7.12.2]
- MAP2K2 (100917396): dual specificity mitogen-activated protein kinase kinase 2 isoform X1 [K04369; EC 2.7.12.2]
- MAPK1 (100913231): mitogen-activated protein kinase 1 isoform X1 [K04371; EC 2.7.11.24]
- MAPK3 (100934330): mitogen-activated protein kinase 3 [K04371; EC 2.7.11.24]
- RAC1 (100919657): ras-related C3 botulinum toxin substrate 1 isoform X1 [K04392]
- IQGAP1 (100933251): ras GTPase-activating-like protein IQGAP1 [K16848]
- CDC42 (100918370): cell division control protein 42 homolog isoform X1 [K04393]
- ELK1 (100914678): ETS domain-containing protein Elk-1 [K04375]
- ESR1 (100935401): estrogen receptor isoform X1 [K08550]
- CCND1 (100917462): G1/S-specific cyclin-D1 [K04503]
- 100916712: LOW QUALITY PROTEIN: actin, cytoplasmic 2 [K05692]
- ACTB (100919051): actin, cytoplasmic 1 [K05692]
- 100923807: actin, cytoplasmic type 5 [K05692]
- ACTG1 (100928302): actin, cytoplasmic 2 [K05692]
- FLNA (100924343): filamin-A isoform X1 [K04437]
- PAK1 (100928883): serine/threonine-protein kinase PAK 1 [K04409; EC 2.7.11.1]
- TIAM1 (100920711): T-lymphoma invasion and metastasis-inducing protein 1 isoform X1 [K05731]
- ARHGEF1 (105750075): LOW QUALITY PROTEIN: rho guanine nucleotide exchange factor 1 [K12330]
- RHOA (100921931): transforming protein RhoA [K04513]
- ROCK1 (100916611): rho-associated protein kinase 1 isoform X1 [K04514; EC 2.7.11.39]
- ROCK2 (100916865): rho-associated protein kinase 2 isoform X1 [K17388; EC 2.7.11.39]
- ANK1 (100928416): ankyrin-1 isoform X1 [K10380]
- ANK2 (100913708): ankyrin-2 isoform X1 [K09255]
- ANK3 (100926166): ankyrin-3 isoform X1 [K09259]
- GAB1 (100925463): GRB2-associated-binding protein 1 isoform X1 [K09593]
- PIK3CB (100929811): phosphatidylinositol 4,5-bisphosphate 3-kinase catalytic subunit beta isoform [K00922; EC 2.7.1.153]
- PIK3CA (100932099): phosphatidylinositol 4,5-bisphosphate 3-kinase catalytic subunit alpha isoform [K00922; EC 2.7.1.153]
- PIK3CD (105749979): phosphatidylinositol 4,5-bisphosphate 3-kinase catalytic subunit delta isoform [K00922; EC 2.7.1.153]
- PIK3R1 (100924976): phosphatidylinositol 3-kinase regulatory subunit alpha isoform X2 [K02649]
- PIK3R2 (100926892): phosphatidylinositol 3-kinase regulatory subunit beta [K02649]
- PIK3R3 (100935230): phosphatidylinositol 3-kinase regulatory subunit gamma isoform X1 [K02649]
- AKT3 (100913262): RAC-gamma serine/threonine-protein kinase [K04456; EC 2.7.11.1]
- AKT1 (100917987): RAC-alpha serine/threonine-protein kinase [K04456; EC 2.7.11.1]
- AKT2 (100925440): RAC-beta serine/threonine-protein kinase [K04456; EC 2.7.11.1]
- SLC9A1 (100927417): sodium/hydrogen exchanger 1 [K05742]
- PPP1CA (100915116): serine/threonine-protein phosphatase PP1-alpha catalytic subunit [K06269; EC 3.1.3.16]
- PPP1CC (100920526): serine/threonine-protein phosphatase PP1-gamma catalytic subunit isoform X1 [K06269; EC 3.1.3.16]
- PPP1CB (100930570): serine/threonine-protein phosphatase PP1-beta catalytic subunit [K06269; EC 3.1.3.16]
- PPP1R12A (100926931): protein phosphatase 1 regulatory subunit 12A isoform X1 [K06270]
- PPP1R12B (100925265): protein phosphatase 1 regulatory subunit 12B isoform X6 [K12329]
- PPP1R12C (116422717): protein phosphatase 1 regulatory subunit 12C [K17457]
- ARHGEF12 (100913854): rho guanine nucleotide exchange factor 12 isoform X1 [K07532]
- 100917022: LOW QUALITY PROTEIN: 1-phosphatidylinositol 4,5-bisphosphate phosphodiesterase epsilon-1 [K05860; EC 3.1.4.11]
- ITPR1 (100918532): inositol 1,4,5-trisphosphate receptor type 1 isoform X7 [K04958]
- ITPR2 (100921270): inositol 1,4,5-trisphosphate receptor type 2 [K04959]
- ITPR3 (100916996): inositol 1,4,5-trisphosphate receptor type 3 isoform X2 [K04960]
- CAMK2D (100913975): calcium/calmodulin-dependent protein kinase type II subunit delta isoform X1 [K04515; EC 2.7.11.17]
- CAMK2G (100916233): calcium/calmodulin-dependent protein kinase type II subunit gamma isoform X1 [K04515; EC 2.7.11.17]
- CAMK2B (100918427): calcium/calmodulin-dependent protein kinase type II subunit beta isoform X1 [K04515; EC 2.7.11.17]
- CAMK2A (100934917): calcium/calmodulin-dependent protein kinase type II subunit alpha isoform X1 [K04515; EC 2.7.11.17]
- NANOG (100913884): homeobox protein NANOG [K10164]
- DROSHA (100933882): ribonuclease 3 isoform X3 [K03685; EC 3.1.26.3]
- STAT3 (100933581): signal transducer and activator of transcription 3 isoform X1 [K04692]
- MIR21 (102464803): sha-miR-21 [K16863]
- TWIST2 (100915431): twist-related protein 2 [K09069]
- TWIST1 (116419622): twist-related protein 1 [K09069]
- MIR10A (102466100): sha-miR-10a [K16864]
- MIR10B (102464794): sha-miR-10b [K16864]
- HOXD10 (100914714): homeobox protein Hox-D10 [K09295]
- DCN (100923094): decorin isoform X1 [K04660]
- IGF1 (100918816): insulin-like growth factor I isoform X1 [K05459]
- IGF1R (100916673): insulin-like growth factor 1 receptor [K05087; EC 2.7.10.1]
- MTOR (100931480): serine/threonine-protein kinase mTOR isoform X1 [K07203; EC 2.7.11.1]
- PDPK1 (100917568): 3-phosphoinositide-dependent protein kinase 1 isoform X1 [K06276; EC 2.7.11.1]
- RPS6KB1 (100930707): ribosomal protein S6 kinase beta-1 isoform X2 [K04688; EC 2.7.11.1]
- RPS6KB2 (100935081): ribosomal protein S6 kinase beta-2 isoform X1 [K04688; EC 2.7.11.1]
- EIF4B (100922583): eukaryotic translation initiation factor 4B [K03258]
- RPS6 (100927485): 40S ribosomal protein S6 [K02991]
- EGFR (100914017): epidermal growth factor receptor isoform X1 [K04361; EC 2.7.10.1]
- CAV1 (100916741): caveolin-1 isoform X1 [K06278]
- CAV2 (100916483): caveolin-2 [K12958]
- CAV3 (100922621): caveolin-3 [K12959]
- CD63 (100921976): CD63 antigen [K06497]
- CDKN1A (100926666): cyclin-dependent kinase inhibitor 1 [K06625]
- CASP3 (100922500): caspase-3 [K02187; EC 3.4.22.56]
- 100922757: caspase-3-like [K02187; EC 3.4.22.56]
- TGFB1 (100932607): LOW QUALITY PROTEIN: transforming growth factor beta-1 proprotein [K13375]
- TLR2 (100932981): toll-like receptor 2 [K10159]
- TLR4 (100927125): toll-like receptor 4 [K10160]
- PDCD4 (100929867): programmed cell death protein 4 isoform X2 [K16865]
- TNF (100921875): tumor necrosis factor [K03156]
- IL12B (100932486): interleukin-12 subunit beta [K05425]
- 100924586: receptor tyrosine-protein kinase erbB-3 [K05084; EC 2.7.10.1]
- ERBB4 (100931663): receptor tyrosine-protein kinase erbB-4 isoform X1 [K05085; EC 2.7.10.1]
- MYC (100921308): myc proto-oncogene protein [K04377]
- CTNNB1 (100930636): catenin beta-1 isoform X1 [K02105]
- HIF1A (100931887): hypoxia-inducible factor 1-alpha [K08268]
- TFAP4 (100925765): transcription factor AP-4 isoform X1 [K09108]
- VEGFA (100913423): vascular endothelial growth factor A [K05448]
- KDR (100929091): vascular endothelial growth factor receptor 2 [K05098; EC 2.7.10.1]
- MET (100917007): hepatocyte growth factor receptor [K05099; EC 2.7.10.1]
- CBL (100920890): E3 ubiquitin-protein ligase CBL [K04707; EC 2.3.2.27]
- TIMP3 (100928993): metalloproteinase inhibitor 3 [K16866]
- THBS1 (100926698): thrombospondin-1 [K16857]
- MMP2 (100935012): 72 kDa type IV collagenase [K01398; EC 3.4.24.24]
- MMP9 (100934566): matrix metalloproteinase-9 [K01403; EC 3.4.24.35]
- LUM (100922835): lumican [K08122]
- FASLG (100919776): tumor necrosis factor ligand superfamily member 6 isoform X1 [K04389]
- FAS (105749219): tumor necrosis factor receptor superfamily member 6 [K04390]
- MDM2 (100919874): E3 ubiquitin-protein ligase Mdm2 isoform X1 [K06643; EC 2.3.2.27]
- 100920321: E3 ubiquitin-protein ligase Mdm2-like isoform X1 [K06643; EC 2.3.2.27]
- TP53 (100922473): cellular tumor antigen p53 isoform X1 [K04451]
- TGFB2 (100914910): transforming growth factor beta-2 proprotein [K13376]
- SMAD2 (100914956): mothers against decapentaplegic homolog 2 isoform X1 [K04500]
- HPSE (100923804): heparanase [K07964; EC 3.2.1.166]
- HPSE2 (100926861): inactive heparanase-2 [K07965; EC 3.2.1.-]
- PLAU (100918318): urokinase-type plasminogen activator [K01348; EC 3.4.21.73]
- PLAUR (100919329): urokinase plasminogen activator surface receptor [K03985]
- COL1A2 (100916041): collagen alpha-2(I) chain [K06236]
- COL1A1 (100924667): collagen alpha-1(I) chain isoform X1 [K06236]
- ITGA2 (105749727): integrin alpha-2 [K06481]
- ITGB1 (100913968): integrin beta-1 isoform X1 [K05719]
- VTN (100925192): vitronectin [K06251]
- ITGAV (100929053): integrin alpha-V [K06487]
- ITGB3 (100920734): integrin beta-3 [K06493]
- FN1 (100927509): fibronectin isoform X4 [K05717]
- HGF (100915696): hepatocyte growth factor isoform X1 [K05460]
- WNT1 (100928059): proto-oncogene Wnt-1 [K03209]
- FZD1 (100921540): frizzled-1 [K02432]
- FZD7 (100923425): frizzled-7 [K02432]
- FZD2 (100932536): frizzled-2 [K02235]
- FZD3 (100919821): frizzled-3 isoform X1 [K02329]
- FZD4 (100919498): frizzled-4 [K02354]
- FZD5 (100916636): frizzled-5 [K02375]
- FZD8 (111721152): frizzled-8 [K02375]
- FZD6 (100919476): frizzled-6 isoform X1 [K02376]
- FZD10 (100914963): frizzled-10 [K02842]
- ITGA5 (100923187): integrin alpha-5 [K06484]
- SDC2 (100929545): syndecan-2 [K16336]
- EZR (100921438): ezrin [K08007]
- RDX (100924383): radixin isoform X1 [K05762]
- MSN (100920767): moesin [K05763]
- SDC4 (100916600): syndecan-4 [K16338]
- FGF2 (100934542): fibroblast growth factor 2 [K18497]
- FGFR1 (100914347): fibroblast growth factor receptor 1 isoform X1 [K04362; EC 2.7.10.1]
- FRS2 (100919610): fibroblast growth factor receptor substrate 2 [K12461]
- 100915682: LOW QUALITY PROTEIN: tyrosine-protein phosphatase non-receptor type 11 [K07293; EC 3.1.3.48]
- PTPN11 (100930062): tyrosine-protein phosphatase non-receptor type 11 isoform X1 [K07293; EC 3.1.3.48]
- SOS1 (100931009): son of sevenless homolog 1 isoform X2 [K03099]
- SOS2 (100932999): son of sevenless homolog 2 isoform X1 [K03099]
- PLCG1 (100923119): 1-phosphatidylinositol 4,5-bisphosphate phosphodiesterase gamma-1 isoform X1 [K01116; EC 3.1.4.11]
- PLCG2 (100919206): 1-phosphatidylinositol 4,5-bisphosphate phosphodiesterase gamma-2 isoform X2 [K05859; EC 3.1.4.11]
- PRKCA (100913337): protein kinase C alpha type [K02677; EC 2.7.11.13]
- PRKCB (100924022): protein kinase C beta type isoform X1 [K19662; EC 2.7.11.13]
- PRKCG (100935225): protein kinase C gamma type [K19663; EC 2.7.11.13]
- NUDT16L1 (100927916): tudor-interacting repair regulator protein [K16867]
- PXN (100917237): paxillin [K05760]
- PTK2 (100933019): focal adhesion kinase 1 isoform X6 [K05725; EC 2.7.10.2]
- HBEGF (100933188): proheparin-binding EGF-like growth factor [K08523]
- GPC1 (100927021): glypican-1 [K08107]
- IGF2 (100928068): insulin-like growth factor II [K13769]
- GPC3 (100926086): glypican-3 isoform X2 [K08109]
- WNT2 (100918306): protein Wnt-2 isoform X3 [K00182]
- WNT2B (100918389): protein Wnt-2b [K00182]
- WNT3A (100914628): protein Wnt-3a [K00312]
- WNT3 (100935307): proto-oncogene Wnt-3 [K00312]
- WNT4 (100925510): protein Wnt-4 isoform X1 [K00408]
- WNT5A (100917926): protein Wnt-5a [K00444]
- WNT5B (100924415): protein Wnt-5b [K00444]
- WNT6 (100933826): protein Wnt-6 [K00445]
- WNT7B (100925362): protein Wnt-7b [K00572]
- WNT7A (100931119): protein Wnt-7a [K00572]
- WNT8A (100923381): protein Wnt-8a [K00714]
- WNT8B (100934290): protein Wnt-8b [K00714]
- WNT9A (100914365): protein Wnt-9a [K01064]
- WNT9B (100919162): LOW QUALITY PROTEIN: protein Wnt-9b [K01064]
- WNT10A (100917765): protein Wnt-10a [K01357]
- WNT10B (100932979): protein Wnt-10b isoform X2 [K01357]
- WNT11 (100913767): protein Wnt-11 [K01384]
- WNT16 (100921973): protein Wnt-16 [K01558]
- SHH (100925029): sonic hedgehog protein [K11988]
- IHH (100917246): indian hedgehog protein [K11989]
- PTCH1 (100934585): protein patched homolog 1 isoform X1 [K06225]
- SMO (100935413): smoothened homolog [K06226]
- HSPG2 (100926296): basement membrane-specific heparan sulfate proteoglycan core protein isoform X1 [K06255]
- 100913383: cathepsin L1-like [K01365; EC 3.4.22.15]
- 100933548: cathepsin L1 [K01365; EC 3.4.22.15]
- 100933802: cathepsin L1 [K01365; EC 3.4.22.15]
- 100913731: cAMP-dependent protein kinase catalytic subunit alpha-like [K04345; EC 2.7.11.11]
- PRKACA (100915481): cAMP-dependent protein kinase catalytic subunit alpha [K04345; EC 2.7.11.11]
- 100929360: cAMP-dependent protein kinase catalytic subunit alpha [K04345; EC 2.7.11.11]
- PRKACB (100934183): cAMP-dependent protein kinase catalytic subunit beta isoform X2 [K04345; EC 2.7.11.11]
- MAPK14 (100925013): mitogen-activated protein kinase 14 isoform X2 [K04441; EC 2.7.11.24]
- MAPK13 (100925447): mitogen-activated protein kinase 13 [K04441; EC 2.7.11.24]
- MAPK12 (100928729): mitogen-activated protein kinase 12 isoform X1 [K04441; EC 2.7.11.24]
- MAPK11 (100928990): LOW QUALITY PROTEIN: mitogen-activated protein kinase 11 [K04441; EC 2.7.11.24]
- HSPB2 (100922038): heat shock protein beta-2 [K09543]
- PTPN6 (100916661): tyrosine-protein phosphatase non-receptor type 6 isoform X2 [K05697; EC 3.1.3.48]
